Organism: Christiangramia gaetbulicola. Proteins placed by automatic annotation (unreviewed entries).

Sub-pathway: (S)-dihydroorotate from bicarbonate
Step 1 of 3: carbamoyl-phosphate synthase (glutamine-hydrolyzing) (EC 6.3.5.5); glutaminase (EC 3.5.1.2). Genes: carA (C8P64_2418, A0A2T6ADV8)
  hydrogencarbonate + L-glutamine + 2 ATP + H2O = carbamoyl phosphate + L-glutamate + 2 ADP + phosphate + 2 H(+) [RHEA:18633]
  L-glutamine + H2O = L-glutamate + NH4(+) [RHEA:15889]
Step 2 of 3: aspartate carbamoyltransferase (EC 2.1.3.2). Genes: pyrB (C8P64_1393, A0A2T6AGD2)
  carbamoyl phosphate + L-aspartate = N-carbamoyl-L-aspartate + phosphate + H(+) [RHEA:20013]

Sub-pathway: orotate from (S)-dihydroorotate (quinone route)
Step 1 of 1: dihydroorotate dehydrogenase (quinone) (EC 1.3.5.2). Genes: pyrD (C8P64_2644, A0A2T6AEI0)
  (S)-dihydroorotate + a quinone = orotate + a quinol [RHEA:30187]

Sub-pathway: UMP from orotate
Step 1 of 2: orotate phosphoribosyltransferase (EC 2.4.2.10). Genes: pyrE (C8P64_2540, A0A2T6AE70)
  orotidine 5'-phosphate + diphosphate = orotate + 5-phospho-alpha-D-ribose 1-diphosphate [RHEA:10380]
Step 2 of 2: orotidine-5'-phosphate decarboxylase (EC 4.1.1.23). Genes: C8P64_0124 (A0A2T6AK23)
  orotidine 5'-phosphate + H(+) = UMP + CO2 [RHEA:11596]

Pathway: UMP biosynthesis via de novo pathway (pyrimidine metabolism) in Christiangramia gaetbulicola.
